A KEGG organism pathway
Organism: Macaca mulatta (rhesus monkey) (Eukaryotes > Animals > Mammals > Primates)
Derived from the reference map by orthology, which does not show that the pathway is active here.

## Interactions and regulation (reference wiring, genes placed by orthology)
- Key: -> activation, -| inhibition, => induced expression, =| repressed expression, --- binding, -+- dissociation, ..> indirect effect, -/- lost interaction, ... state change.
- LAMA2/LAMA1 --- DAG1
- DAG1 --- DAG1
- DAG1 --- DMD (missing interaction)
- DAG1 --- the complex of SGCD + SGCG/SGCZ + SGCB + SGCA/SGCE
- DMD --- ACTB/ACTG1/705671 [ACTB_G1] (missing interaction)
- MAMU-DRA group (MAMU-DRA, MAMU-DRB5, 100428435 [MHC2], MAMU-DMB, 106997902 [MHC2], 114669810 [MHC2], 114675357 [MHC2], MAMU-DRB1, MAMU-DQB1, MAMU-DOB, MAMU-DMA, MAMU-DOA, MAMU-DPB, MAMU-DPA, MAMU-DQA1) -> 710149 [TRAV] group (710149 [TRAV], 696306 [TRBV], 697904 [TRBV], 698785 [TRBV], 703029 [TRBV])
- CD55 -> FYN; ABL1/ABL2 (indirect effect)
- FYN -> CAV1 (phosphorylation)
- ABL1/ABL2 -> RAC1/RAC2/RAC3
- SSPN --- the complex of SGCD + SGCG/SGCZ + SGCB + SGCA/SGCE
- CAV3 --- NOS1
- NOS1 --- the complex of SNTA1/SNTB1/SNTB2 + DTNA + DMD
- CD40LG -> CD40
- MAMU-AG group (MAMU-AG, MAMU-A3, MAMU-F, MAMU-E, MAMU-A, 100424348 [MHC1], 100426197 [MHC1], 106995452 [MHC1], 106996627 [MHC1], 106996676 [MHC1], 106997893 [MHC1], 114676051 [MHC1], 114677644 [MHC1], 694372 [MHC1], 714964 [MHC1], 719250 [MHC1], 719702 [MHC1], 720132 [MHC1], 723473 [MHC1]) -> 710149 [TRAV] group
- CD80/CD86 -> CD28
- ICAM1 -> ITGAL/ITGB2
- CASP8 -> BID
- BID -> CYCS group (CYCS, 106995399 [CYC], 698225 [CYC], 699951 [CYC], 701246 [CYC], 702488 [CYC], 705449 [CYC], 711309 [CYC], 712148 [CYC], 716056 [CYC]) (indirect effect)
- CYCS group -> CASP9
- CASP9 -> CASP3

## Genes
- MAMU-AG (100187576): major histocompatibility complex, class I, AG precursor [K06751]
- MAMU-DRA (100187587): mamu class II histocompatibility antigen, DR alpha chain precursor [K06752]
- 100424348: HLA class I histocompatibility antigen, B-14 alpha chain isoform X1 [K06751]
- CYCS (100425223): cytochrome c [K08738]
- 100426197: class I histocompatibility antigen, Gogo-B*0101 alpha chain-like isoform X1 [K06751]
- BID (100426724): BH3-interacting domain death agonist isoform X2 [K04726]
- MAMU-DRB5 (100428228): LOW QUALITY PROTEIN: MHC class II antigen, Mamu-DRB5 [K06752]
- 100428435: HLA class II histocompatibility antigen, DRB1-3 chain [K06752]
- MYH7 (100428939): myosin-7 [K17751]
- MAMU-DMB (100429857): major histocompatibility complex, class II, DM beta precursor [K06752]
- SGCZ (100430474): zeta-sarcoglycan [K27062]
- 106995399: cytochrome c [K08738]
- 106995452: saoe class I histocompatibility antigen, A alpha chain-like isoform X1 [K06751]
- 106996003: immunoglobulin heavy chain [K06856]
- 106996627: HLA class I histocompatibility antigen, B-15 alpha chain-like isoform X1 [K06751]
- 106996676: LOW QUALITY PROTEIN: HLA class I histocompatibility antigen, B-46 alpha chain-like [K06751]
- 106997893: HLA class I histocompatibility antigen, B-15 alpha chain-like isoform X1 [K06751]
- 106997902: DLA class II histocompatibility antigen, DR-1 beta chain-like isoform X1 [K06752]
- 106999628: immunoglobulin heavy chain [K06856]
- 114669810: HLA class II histocompatibility antigen, DP alpha 1 chain [K06752]
- 114675357: HLA class II histocompatibility antigen, DP beta 1 chain-like [K06752]
- 114675805: immunoglobulin heavy chain [K06856]
- 114676051: LOW QUALITY PROTEIN: HLA class I histocompatibility antigen, B-14 alpha chain-like [K06751]
- 114677644: LOW QUALITY PROTEIN: class I histocompatibility antigen, Gogo-B*0103 alpha chain-like [K06751]
- 114679736: immunoglobulin heavy chain [K06856]
- CD40LG (574160): CD40 ligand [K03161]
- FYN (574214): tyrosine-protein kinase Fyn isoform X1 [K05703; EC 2.7.10.2]
- ACTB (574285): actin, cytoplasmic 1 [K05692]
- CCND1 (574320): G1/S-specific cyclin-D1 [K04503]
- MAMU-DRB1 (692100): major histocompatibility complex, class II, DR beta 1 precursor [K06752]
- NOS1 (693781): nitric oxide synthase, brain [K13240; EC 1.14.13.39]
- 694372: class I histocompatibility antigen, Gogo-B*0103 alpha chain-like isoform X1 [K06751]
- CASP3 (694473): caspase-3 [K02187; EC 3.4.22.56]
- CASP9 (694544): caspase-9 [K04399; EC 3.4.22.62]
- 696306: T-cell receptor beta chain V region [K10785]
- RAC2 (696709): ras-related C3 botulinum toxin substrate 2 [K07860]
- 697904: T-cell receptor beta chain V region [K10785]
- 698225: cytochrome c [K08738]
- 698785: T-cell receptor beta chain V region [K10785]
- MAMU-A3 (699243): major histocompatibility complex, class I, A isoform X1 [K06751]
- 699951: cytochrome c [K08738]
- SGCE (700104): epsilon-sarcoglycan isoform X10 [K27061]
- 701246: cytochrome c [K08738]
- CAV3 (702163): caveolin-3 [K12959]
- 702488: cytochrome c [K08738]
- SGCB (702684): beta-sarcoglycan [K12566]
- CASP8 (702781): caspase-8 isoform X1 [K04398; EC 3.4.22.61]
- 703029: T-cell receptor beta chain V region [K10785]
- SNTB1 (703245): beta-1-syntrophin [K24064]
- SNTB2 (704333): beta-2-syntrophin [K24064]
- CAV1 (704449): caveolin-1 [K06278]
- SGCA (704493): alpha-sarcoglycan isoform X1 [K12565]
- EIF4G1 (704923): eukaryotic translation initiation factor 4 gamma 1 isoform X1 [K03260]
- CD28 (705313): T-cell-specific surface glycoprotein CD28 precursor [K06470]
- 705449: cytochrome c [K08738]
- EIF4G2 (705510): eukaryotic translation initiation factor 4 gamma 2 [K03260]
- 705671: actin, cytoplasmic 2-like [K05692]
- DAG1 (706179): dystroglycan precursor [K06265]
- CD40 (707749): tumor necrosis factor receptor superfamily member 5 precursor [K03160]
- DTNA (707887): dystrobrevin alpha isoform X2 [K26998]
- DMD (708073): dystrophin isoform X11 [K10366]
- SSPN (708482): sarcospan [K22194]
- MAMU-F (709076): mamu class I histocompatibility antigen, alpha chain F precursor [K06751]
- SNTA1 (709824): alpha-1-syntrophin [K24063]
- 710149: T cell receptor alpha chain V region [K10784]
- PRF1 (710241): perforin-1 [K07818]
- ITGB2 (710577): integrin beta-2 isoform X1 [K06464]
- 711309: cytochrome c [K08738]
- MAMU-E (711532): major histocompatibility complex, class I, E precursor [K06751]
- MAMU-A (711832): major histocompatibility complex, class I, A isoform X1 [K06751]
- ITGAL (711945): integrin alpha-L isoform X2 [K05718]
- 712148: cytochrome c [K08738]
- ICAM1 (712280): intercellular adhesion molecule 1 precursor [K06490]
- MYH6 (713471): myosin-6 [K17751]
- ACTG1 (713687): actin, cytoplasmic 2 [K05692]
- CD55 (714370): complement decay-accelerating factor isoform X2 [K04006]
- CD86 (714390): T-lymphocyte activation antigen CD86 precursor [K05413]
- 714419: immunoglobulin heavy chain [K06856]
- 714964: LOW QUALITY PROTEIN: HLA class I histocompatibility antigen, B-67 alpha chain-like [K06751]
- SGCD (715190): delta-sarcoglycan isoform X1 [K12563]
- LAMA2 (715394): laminin subunit alpha-2 isoform X1 [K05637]
- 716056: cytochrome c [K08738]
- CXADR (716409): coxsackievirus and adenovirus receptor isoform X1 [K06788]
- MAMU-DQB1 (716823): major histocompatibility complex, class II, DQ beta 1 precursor [K06752]
- ABL2 (717037): tyrosine-protein kinase ABL2 isoform X1 [K08887; EC 2.7.10.2]
- EIF4G3 (717555): eukaryotic translation initiation factor 4 gamma 3 isoform X6 [K03260]
- MAMU-DOB (717702): major histocompatibility complex, class II, DO beta precursor [K06752]
- RAC1 (717755): ras-related C3 botulinum toxin substrate 1 isoform X1 [K04392]
- MAMU-DMA (717870): major histocompatibility complex, class II, DM alpha precursor [K06752]
- MAMU-DOA (717947): major histocompatibility complex, class II, DO alpha precursor [K06752]
- MAMU-DPB (717969): major histocompatibility complex, class II, DP beta [K06752]
- MAMU-DPA (717992): major histocompatibility complex, class II, DP alpha [K06752]
- 719250: HLA class I histocompatibility antigen, B-14 alpha chain isoform X7 [K06751]
- RAC3 (719305): ras-related C3 botulinum toxin substrate 3 isoform X1 [K07861]
- 719702: HLA class I histocompatibility antigen, B-46 alpha chain-like precursor [K06751]
- 720132: HLA class I histocompatibility antigen, B-38 alpha chain-like [K06751]
- 720452: immunoglobulin heavy chain [K06856]
- MAMU-DQA1 (720582): major histocompatibility complex, class II, DQ alpha 1 precursor [K06752]
- 720904: immunoglobulin heavy chain [K06856]
- 720935: immunoglobulin heavy chain [K06856]
- 720985: immunoglobulin heavy chain [K06856]
- 721002: immunoglobulin heavy chain [K06856]
- 721083: immunoglobulin heavy chain [K06856]
- SGCG (721411): gamma-sarcoglycan isoform X1 [K12564]
- 722278: immunoglobulin heavy chain [K06856]
- ABL1 (722449): tyrosine-protein kinase ABL1 isoform X1 [K06619; EC 2.7.10.2]
- LAMA1 (722472): LOW QUALITY PROTEIN: laminin subunit alpha-1 [K05637]
- 723473: patr class I histocompatibility antigen, B-1 alpha chain-like precursor [K06751]
- CD80 (732518): T-lymphocyte activation antigen CD80 precursor [K05412]

This pathway is Viral myocarditis - Macaca mulatta (rhesus monkey).
KEGG pathway mcc05416
Class: Human Diseases > Cardiovascular disease

Myocarditis is a cardiac disease associated with inflammation and injury of the myocardium. It results from various etiologies, both noninfectious and infectious, but coxsackievirus B3 (CVB3) is still considered the dominant etiological agent. Myocarditis may be caused by direct cytopathic effects of virus, a pathologic immune response to persistent virus, or autoimmunity triggered by the viral infection. The virus enters the myocyte through internalization of the coxsackie-adenoviral receptor (CAR) and its coreceptor, decay-accelerating factor (DAF). Viral proteases cleave various proteins in the host cell. One example is viral protease 2A, which cleaves eukaryote initiation factor 4G (eIF4G) and the dystrophin protein, resulting in a complete shutdown of cap-dependent RNA translation and cytoskeletal destruction in infected cardiomyocytes, respectively. CVB3 also cleaves the member of the Bcl-2 family Bid, leading to apoptosis. CVB3 infection also induces the cleavage of cyclin D protein through a proteasome-dependent pathway, leading to the host cell-growth arrest. Viral infection and necrosis of myocytes may lead to the release of intracellular antigens, resulting in activation of self-reactive T cells. CVB infection is a significant cause of dilated cardiomyopathy (DCM) as well as myocarditis. Epidemiologically, myocarditis underlies a significant portion of patients with DCM.

## Diseases
- Viral myocarditis (H00295)

## Related pathways
- Proteasome; Cell cycle; Apoptosis; Cardiac muscle contraction; ECM-receptor interaction; Antigen processing and presentation; T cell receptor signaling pathway; Dilated cardiomyopathy

## References
- Esfandiarei M and McManus BM. Molecular biology and pathogenesis of viral myocarditis. Annu Rev Pathol 3:127-55 (2008) doi:10.1146/annurev.pathmechdis.3.121806.151534
- Badorff C and Knowlton KU. Dystrophin disruption in enterovirus-induced myocarditis and dilated cardiomyopathy: from bench to bedside. Med Microbiol Immunol 193:121-6 (2004) doi:10.1007/s00430-003-0189-7
- Maekawa Y et al. Connecting the missing link between dilated cardiomyopathy and viral myocarditis: virus, cytoskeleton, and innate immunity. Circulation 115:5-8 (2007) doi:10.1161/CIRCULATIONAHA.106.670554
- Pankuweit S et al. Pathophysiology of cardiac inflammation: molecular mechanisms. Herz 27:669-76 (2002) doi:10.1007/s00059-002-2421-4
- Gao G and Luo H. The ubiquitin-proteasome pathway in viral infections. Can J Physiol Pharmacol 84:5-14 (2006) doi:10.1139/y05-144
- Coyne CB and Bergelson JM. Virus-induced Abl and Fyn kinase signals permit coxsackievirus entry through epithelial tight junctions. Cell 124:119-31 (2006) doi:10.1016/j.cell.2005.10.035
- Badorff C et al. Enteroviral cardiomyopathy: bad news for the dystrophin-glycoprotein complex. Herz 25:227-32 (2000) doi:10.1007/s000590050011
- Knowlton KU. CVB infection and mechanisms of viral cardiomyopathy. Curr Top Microbiol Immunol 323:315-35 (2008) doi:10.1007/978-3-540-75546-3_15
- Castellano G et al. Myocarditis and dilated cardiomyopathy: possible connections and treatments. J Cardiovasc Med (Hagerstown) 9:666-71 (2008) doi:10.2459/JCM.0b013e3282f3e9c2
- Cooper LT Jr. Myocarditis. N Engl J Med 360:1526-38 (2009) doi:10.1056/NEJMra0800028
- Kawai C. From myocarditis to cardiomyopathy: mechanisms of inflammation and cell death: learning from the past for the future. Circulation 99:1091-100 (1999) doi:10.1161/01.CIR.99.8.1091
- Liu PP and Mason JW. Advances in the understanding of myocarditis. Circulation 104:1076-82 (2001) doi:10.1161/hc3401.095198
- Mason JW. Myocarditis and dilated cardiomyopathy: an inflammatory link. Cardiovasc Res 60:5-10 (2003) doi:10.1016/S0008-6363(03)00437-1
- Tam PE. Coxsackievirus myocarditis: interplay between virus and host in the pathogenesis of heart disease. Viral Immunol 19:133-46 (2006) doi:10.1089/vim.2006.19.133
